Flavonoid biosynthesis

Organism: Lathyrus sativus
Source: Plant Reactome R-LST-1119531; GO: flavonoid biosynthetic process (GO:0009813)

Inferred computationally, by protein orthology, from the curated rice pathway; names of forms and residue numbers follow that pathway's proteins.

Part of: Secondary metabolism

Steps (the source gives no order):

Step 1. Naringenin-chalcone synthase
Inputs: 4-coumaroyl-CoA + coumaroyl-CoA + 3 Mal-CoA
Outputs: apigenin + 3 CO2 + 4 CoA-SH
Takes place in: cytosol
Enzyme or catalyst: gene-LATHSAT_LOCUS11563, naringenin-chalcone synthase activity (EC 2.3.1.74)
Where:
  Mal-CoA = malonyl-CoA(5-)
  CoA-SH = coenzyme A(4-)

Step 2. Naringenin 3-dioxygenase
Inputs: naringenin + O2 + 2OG
Outputs: CO2 + SUCCA + dihydrokaempferol
Takes place in: cytosol
Enzyme or catalyst: Homologues of naringenin,2-oxoglutarate 3-dioxygenase (LOC_OS04G56700.1), flavanone 3-dioxygenase activity (EC 1.14.11.9)
Where:
  naringenin = (S)-naringenin
  2OG = 2-oxoglutarate(2-)
  SUCCA = succinate(2-)
  Homologues of naringenin,2-oxoglutarate 3-dioxygenase (LOC_OS04G56700.1) = any of gene-LATHSAT_LOCUS15659, gene-LATHSAT_LOCUS15672, gene-LATHSAT_LOCUS15654, gene-LATHSAT_LOCUS15671, gene-LATHSAT_LOCUS15655, gene-LATHSAT_LOCUS15633

Step 3. 4-coumaroyl-CoA+coumaroyl-CoA+malonyl-CoA+NADPH->isoliquiritigenin+coenzyme A+CO2+NADP++H2O
Inputs: 4-coumaroyl-CoA + coumaroyl-CoA + NADPH + 3 Mal-CoA + H+
Outputs: isoliquiritigenin + 3 CO2 + NADP+ + H2O + 4 CoA-SH
Takes place in: cytosol
Enzyme or catalyst: gene-LATHSAT_LOCUS11563, acyltransferase activity, transferring groups other than amino-acyl groups (EC 2.3.1)

Members (7): gene-LATHSAT_LOCUS11563, gene-LATHSAT_LOCUS15633, gene-LATHSAT_LOCUS15654, gene-LATHSAT_LOCUS15655, gene-LATHSAT_LOCUS15659, gene-LATHSAT_LOCUS15671, gene-LATHSAT_LOCUS15672